# Protein export - Nostoc sp. CENA543
KEGG pathway noe03060
Organism: Nostoc sp. CENA543 (Prokaryotes > Bacteria > Cyanobacteriota > Nostoc)
Derived from the reference map by orthology, which does not show that the pathway is active here.
Class: Genetic Information Processing > Folding, sorting and degradation

The protein export is the active transport of proteins from the cytoplasm to the exterior of the cell, or to the periplasmic compartment in Gram-negative bacteria. The sec dependent pathway is the general protein export system that transports newly synthesized proteins into or across the cell membrane. The translocation channel is formed from a conserved trimeric membrane protein complex, called the Sec61/SecY complex. The twin-arginine translocation (Tat) pathway is another protein transport system that transports folded proteins in bacteria, archaea, and chloroplasts. Many Tat systems comprise three functionally different membrane proteins, TatA, TatB, and TatC, but TatA and TatE seem to have overlapping functions, with TatA having by far the more important role.

Genes:
- CLI64_29010: preprotein translocase subunit SecY [K03076]
- CLI64_26440: preprotein translocase subunit SecE [K03073]
- CLI64_28900: preprotein translocase subunit SecG [K03075]
- secD (CLI64_13040): protein translocase subunit SecD [K03072]
- secF (CLI64_13035): protein translocase subunit SecF [K03074]
- CLI64_24515: membrane protein insertase YidC [K03217]
- CLI64_16865: preprotein translocase subunit SecA [K03070; EC 7.4.2.8]
- CLI64_07210: signal recognition particle protein [K03106; EC 3.6.5.4]
- ffs (CLI64_23545): signal recognition particle sRNA small type [K01983]
- CLI64_19895: signal recognition particle-docking protein FtsY [K03110]
- CLI64_06090: arsenic transporter [K01551; EC 7.3.2.7, 7.3.-.-]
- CLI64_00020: arsenic-transporting ATPase [K01551; EC 7.3.2.7, 7.3.-.-]
- CLI64_12295: twin-arginine translocase TatA/TatE family subunit [K03116]
- CLI64_26225: twin-arginine translocase TatA/TatE family subunit [K03116]
- tatC (CLI64_01555): twin-arginine translocase subunit TatC [K03118]
- lepB (CLI64_18805): signal peptidase I [K03100; EC 3.4.21.89]
- lepB (CLI64_21620): signal peptidase I [K03100; EC 3.4.21.89]
- lepB (CLI64_25370): signal peptidase I [K03100; EC 3.4.21.89]
- CLI64_27220: signal peptidase II [K03101; EC 3.4.23.36]
